XMP biosynthesis via de novo pathway in Phaeoacremonium minimum UCRPA7

Class: Purine metabolism. Proteins placed by automatic annotation (unreviewed entries).

Sub-pathway: XMP from IMP
Step 1 of 1: IMP dehydrogenase (EC 1.1.1.205). Genes: UCRPA7_3626 (R8BN21)
  IMP + NAD(+) + H2O = XMP + NADH + H(+) [RHEA:11708]
